Tetrahydrofolate interconversion in Gordonia desulfuricans

Class: One-carbon metabolism. Proteins placed by automatic annotation (unreviewed entries).

Member: glycine hydroxymethyltransferase (EC 2.1.2.1). Genes: glyA (GYA93_11625, A0A7K3LPY5), glyA (GYA93_12305, A0A7K3LQ87)
  (6R)-5,10-methylene-5,6,7,8-tetrahydrofolate + glycine + H2O = (6S)-5,6,7,8-tetrahydrofolate + L-serine [RHEA:15481]
Member: methylenetetrahydrofolate reductase (NADH) (EC 1.5.1.54); methylenetetrahydrofolate reductase [NAD(P)H] (EC 1.5.1.20). Genes: GYA93_24325 (A0A7K3LWK2)
  (6S)-5-methyl-5,6,7,8-tetrahydrofolate + NAD(+) = (6R)-5,10-methylene-5,6,7,8-tetrahydrofolate + NADH + H(+) [RHEA:19821]
Member: methylenetetrahydrofolate dehydrogenase (NADP(+)) (EC 1.5.1.5); methenyltetrahydrofolate cyclohydrolase (EC 3.5.4.9). Genes: folD (GYA93_20720, A0A7K3LUP6)
  (6R)-5,10-methylene-5,6,7,8-tetrahydrofolate + NADP(+) = (6R)-5,10-methenyltetrahydrofolate + NADPH [RHEA:22812]
  (6R)-5,10-methenyltetrahydrofolate + H2O = (6R)-10-formyltetrahydrofolate + H(+) [RHEA:23700]
